Purine metabolism - Psychrobacter sp. DAB_AL43B
KEGG pathway psyc00230
Organism: Psychrobacter sp. DAB_AL43B (Prokaryotes > Bacteria > other Gammaproteobacteria > Psychrobacter)
Genes are placed on KEGG's reference pathway by orthology. The organism may not use every step.
Class: Metabolism > Nucleotide metabolism

[De novo purine biosynthesis, PRPP + glutamine => IMP (module M00048, complete in this genome)]
(1) 5-Phospho-alpha-D-ribose 1-diphosphate + L-Glutamine => 5-Phosphoribosylamine. 5-Phosphoribosylamine + Diphosphate + L-Glutamate <=> L-Glutamine + 5-Phospho-alpha-D-ribose 1-diphosphate + H2O (R01072, EC 2.4.2.14). Catalysed by amidophosphoribosyltransferase: purF (DABAL43B_1737).
(2) 5-Phosphoribosylamine => 5'-Phosphoribosylglycinamide. ATP + 5-Phosphoribosylamine + Glycine <=> ADP + Orthophosphate + 5'-Phosphoribosylglycinamide (R04144, EC 6.3.4.13). Catalysed by phosphoribosylamine---glycine ligase: purD (DABAL43B_1421).
(3) 5'-Phosphoribosylglycinamide => 5'-Phosphoribosyl-N-formylglycinamide. 10-Formyltetrahydrofolate + 5'-Phosphoribosylglycinamide <=> Tetrahydrofolate + 5'-Phosphoribosyl-N-formylglycinamide (R04325, EC 2.1.2.2). Catalysed by phosphoribosylglycinamide formyltransferase 1: purN (DABAL43B_2135).
(4) 5'-Phosphoribosyl-N-formylglycinamide => 2-(Formamido)-N1-(5'-phosphoribosyl)acetamidine. ATP + 5'-Phosphoribosyl-N-formylglycinamide + L-Glutamine + H2O <=> ADP + Orthophosphate + 2-(Formamido)-N1-(5'-phosphoribosyl)acetamidine + L-Glutamate (R04463, EC 6.3.5.3). Catalysed by phosphoribosylformylglycinamidine synthase: purL (DABAL43B_0252).
(5) 2-(Formamido)-N1-(5'-phosphoribosyl)acetamidine => Aminoimidazole ribotide. ATP + 2-(Formamido)-N1-(5'-phosphoribosyl)acetamidine <=> ADP + Orthophosphate + Aminoimidazole ribotide (R04208, EC 6.3.3.1). Catalysed by phosphoribosylformylglycinamidine cyclo-ligase: purM (DABAL43B_2134).
(6) Aminoimidazole ribotide => 5-Carboxyamino-1-(5-phospho-D-ribosyl)imidazole. ATP + Aminoimidazole ribotide + HCO3- <=> ADP + Orthophosphate + 5-Carboxyamino-1-(5-phospho-D-ribosyl)imidazole (R07404, EC 6.3.4.18). Catalysed by 5-(carboxyamino)imidazole ribonucleotide synthase: purK (DABAL43B_0354).
(7) 5-Carboxyamino-1-(5-phospho-D-ribosyl)imidazole <=> 1-(5-Phospho-D-ribosyl)-5-amino-4-imidazolecarboxylate (R07405, EC 5.4.99.18). Catalysed by 5-(carboxyamino)imidazole ribonucleotide mutase: purE (DABAL43B_0355).
(8) 1-(5-Phospho-D-ribosyl)-5-amino-4-imidazolecarboxylate <=> 1-(5'-Phosphoribosyl)-5-amino-4-(N-succinocarboxamide)-imidazole. ATP + 1-(5-Phospho-D-ribosyl)-5-amino-4-imidazolecarboxylate + L-Aspartate <=> ADP + Orthophosphate + 1-(5'-Phosphoribosyl)-5-amino-4-(N-succinocarboxamide)-imidazole (R04591, EC 6.3.2.6). Catalysed by phosphoribosylaminoimidazole-succinocarboxamide synthase: purC (DABAL43B_0182).
(9) 1-(5'-Phosphoribosyl)-5-amino-4-(N-succinocarboxamide)-imidazole <=> 1-(5'-Phosphoribosyl)-5-amino-4-imidazolecarboxamide. 1-(5'-Phosphoribosyl)-5-amino-4-(N-succinocarboxamide)-imidazole <=> Fumarate + 1-(5'-Phosphoribosyl)-5-amino-4-imidazolecarboxamide (R04559, EC 4.3.2.2). Catalysed by adenylosuccinate lyase: purB (DABAL43B_1694).
(10) 1-(5'-Phosphoribosyl)-5-amino-4-imidazolecarboxamide => 1-(5'-Phosphoribosyl)-5-formamido-4-imidazolecarboxamide. 10-Formyltetrahydrofolate + 1-(5'-Phosphoribosyl)-5-amino-4-imidazolecarboxamide <=> Tetrahydrofolate + 1-(5'-Phosphoribosyl)-5-formamido-4-imidazolecarboxamide (R04560, EC 2.1.2.3). Catalysed by phosphoribosylaminoimidazolecarboxamide formyltransferase / IMP cyclohydrolase: purH (DABAL43B_1927).
(11) 1-(5'-Phosphoribosyl)-5-formamido-4-imidazolecarboxamide <=> IMP. IMP + H2O <=> 1-(5'-Phosphoribosyl)-5-formamido-4-imidazolecarboxamide (R01127, EC 3.5.4.10). Catalysed by phosphoribosylaminoimidazolecarboxamide formyltransferase / IMP cyclohydrolase: purH.

[Adenine ribonucleotide degradation, AMP => Urate (module M00958, complete in this genome)]
(1) AMP => IMP. Reaction R00181. No gene is listed for this step.
(2) IMP => Inosine. IMP + H2O <=> Inosine + Orthophosphate (R01126, EC 3.1.3.5). Catalysed by 5'-nucleotidase: DABAL43B_2571; 5'/3'-nucleotidase: surE (DABAL43B_0764).
(3) From the substrate of step 1: AMP => Adenosine. AMP + H2O <=> Adenosine + Orthophosphate (R00183, EC 3.1.3.5). Catalysed by 5'-nucleotidase: DABAL43B_2571; 5'/3'-nucleotidase: surE.
(4) Adenosine => Inosine. Adenosine + H2O <=> Inosine + Ammonia (R01560, EC 3.5.4.4). Catalysed by purine-nucleoside/S-methyl-5'-thioadenosine phosphorylase / adenosine deaminase: DABAL43B_1713.
(5) Inosine <=> Hypoxanthine. Inosine + Orthophosphate <=> Hypoxanthine + alpha-D-Ribose 1-phosphate (R01863, EC 2.4.2.1). Catalysed by purine-nucleoside/S-methyl-5'-thioadenosine phosphorylase / adenosine deaminase: DABAL43B_1713; purine/pyrimidine-nucleoside phosphorylase: DABAL43B_0072, DABAL43B_0997.
(6) Hypoxanthine => Xanthine. Hypoxanthine + NAD+ + H2O <=> Xanthine + NADH + H+ (R01768, EC 1.17.1.4). Catalysed by xanthine dehydrogenase YagR molybdenum-binding subunit: yagR (DABAL43B_2230); xanthine dehydrogenase YagS FAD-binding subunit: yagS (DABAL43B_2231); xanthine dehydrogenase small subunit: xdhA (DABAL43B_1701); xanthine dehydrogenase large subunit: xdhB (DABAL43B_1700); xanthine dehydrogenase YagT iron-sulfur-binding subunit: yagT (DABAL43B_2232).
(7) Xanthine => Urate. Xanthine + NAD+ + H2O <=> Urate + NADH + H+ (R02103, EC 1.17.1.4). Catalysed by xanthine dehydrogenase YagR molybdenum-binding subunit: yagR; xanthine dehydrogenase YagS FAD-binding subunit: yagS; xanthine dehydrogenase small subunit: xdhA; xanthine dehydrogenase large subunit: xdhB; xanthine dehydrogenase YagT iron-sulfur-binding subunit: yagT.

[Guanine ribonucleotide biosynthesis, IMP => GDP,GTP (module M00050, complete in this genome)]
(1) IMP => Xanthosine 5'-phosphate. IMP + NAD+ + H2O <=> Xanthosine 5'-phosphate + NADH + H+ (R01130, EC 1.1.1.205). Catalysed by IMP dehydrogenase: guaB (DABAL43B_1197).
(2) Xanthosine 5'-phosphate => GMP. ATP + Xanthosine 5'-phosphate + Ammonia <=> AMP + Diphosphate + GMP (R01230, EC 6.3.5.2). Catalysed by GMP synthase (glutamine-hydrolysing): guaA (DABAL43B_0014). Alternatively: ATP + Xanthosine 5'-phosphate + L-Glutamine + H2O <=> AMP + Diphosphate + GMP + L-Glutamate (R01231, EC 6.3.5.2). Catalysed by GMP synthase (glutamine-hydrolysing): guaA.
(3) GMP <=> GDP. ATP + GMP <=> ADP + GDP (R00332, EC 2.7.4.8). Catalysed by guanylate kinase: gmk (DABAL43B_2298).
(4) GDP <=> GTP. ATP + GDP <=> ADP + GTP (R00330, EC 2.7.4.6). Catalysed by nucleoside-diphosphate kinase: ndk (DABAL43B_0751).

[Adenine ribonucleotide biosynthesis, IMP => ADP,ATP (module M00049, complete in this genome)]
(1) IMP => N6-(1,2-Dicarboxyethyl)-AMP. GTP + IMP + L-Aspartate <=> GDP + Orthophosphate + N6-(1,2-Dicarboxyethyl)-AMP (R01135, EC 6.3.4.4). Catalysed by adenylosuccinate synthase: purA (DABAL43B_0749).
(2) N6-(1,2-Dicarboxyethyl)-AMP => AMP. N6-(1,2-Dicarboxyethyl)-AMP <=> Fumarate + AMP (R01083, EC 4.3.2.2). Catalysed by adenylosuccinate lyase: purB.
(3) AMP <=> ADP. ATP + AMP <=> 2 ADP (R00127, EC 2.7.4.3). Catalysed by adenylate kinase: adk (DABAL43B_2044).
(4) ADP <=> ATP. ATP + NDP <=> ADP + Nucleoside triphosphate (R00331, EC 2.7.4.6). Catalysed by nucleoside-diphosphate kinase: ndk.

[Deoxyribonucleotide biosynthesis, ADP/GDP/CDP/UDP => dATP/dGTP/dCTP/dUTP (module M00053, complete in this genome)]
(1) ADP => dADP. dADP + Thioredoxin disulfide + H2O <=> Thioredoxin + ADP (R02017, EC 1.17.4.1). Catalysed by ribonucleoside-diphosphate reductase alpha chain: nrdA (DABAL43B_1719); ribonucleoside-diphosphate reductase beta chain: nrdB (DABAL43B_1723).
(2) dADP <=> dATP. ATP + dADP <=> ADP + dATP (R01137, EC 2.7.4.6). Catalysed by nucleoside-diphosphate kinase: ndk.
(3) New starting compound: GDP => dGDP. dGDP + Thioredoxin disulfide + H2O <=> GDP + Thioredoxin (R02019, EC 1.17.4.1). Catalysed by ribonucleoside-diphosphate reductase alpha chain: nrdA; ribonucleoside-diphosphate reductase beta chain: nrdB.
(4) dGDP <=> dGTP. ATP + dGDP <=> ADP + dGTP (R01857, EC 2.7.4.6). Catalysed by nucleoside-diphosphate kinase: ndk.
(5) New starting compound: CDP => dCDP. dCDP + Thioredoxin disulfide + H2O <=> Thioredoxin + CDP (R02024, EC 1.17.4.1). Catalysed by ribonucleoside-diphosphate reductase alpha chain: nrdA; ribonucleoside-diphosphate reductase beta chain: nrdB.
(6) dCDP => dCTP. ATP + dCDP <=> ADP + dCTP (R02326, EC 2.7.4.6). Catalysed by nucleoside-diphosphate kinase: ndk.
(7) New starting compound: UDP => dUDP. dUDP + Thioredoxin disulfide + H2O <=> Thioredoxin + UDP (R02018, EC 1.17.4.1). Catalysed by ribonucleoside-diphosphate reductase alpha chain: nrdA; ribonucleoside-diphosphate reductase beta chain: nrdB.
(8) dUDP => dUTP. ATP + dUDP <=> ADP + dUTP (R02331, EC 2.7.4.6). Catalysed by nucleoside-diphosphate kinase: ndk.

[Guanine ribonucleotide degradation, GMP => Urate (module M00959, complete in this genome)]
(1) GMP => Guanosine. GMP + H2O <=> Guanosine + Orthophosphate (R01227, EC 3.1.3.5). Catalysed by 5'-nucleotidase: DABAL43B_2571; 5'/3'-nucleotidase: surE.
(2) Guanosine <=> Guanine. Guanosine + Orthophosphate <=> Guanine + alpha-D-Ribose 1-phosphate (R02147, EC 2.4.2.1). Catalysed by purine-nucleoside/S-methyl-5'-thioadenosine phosphorylase / adenosine deaminase: DABAL43B_1713; purine/pyrimidine-nucleoside phosphorylase: DABAL43B_0072, DABAL43B_0997.
(3) Guanine => Xanthine. Guanine + H2O <=> Xanthine + Ammonia (R01676, EC 3.5.4.3). Catalysed by guanine deaminase: guaD (DABAL43B_1698).
(4) Xanthine => Urate. Reaction R02103 (yagR, yagS, xdhA, xdhB, yagT), as in step 7 of module M00958.

[Purine degradation, xanthine => urea (module M00546, partly present)]
(1) Xanthine => Urate. Reaction R02103 (yagR, yagS, xdhA, xdhB, yagT), as in step 7 of module M00958.
(2) Urate => 5-Hydroxyisourate. Reaction R02106 or R09514. No gene is listed for this step.
(3) 5-Hydroxyisourate => 5-Hydroxy-2-oxo-4-ureido-2,5-dihydro-1H-imidazole-5-carboxylate. 5-Hydroxyisourate + H2O <=> 5-Hydroxy-2-oxo-4-ureido-2,5-dihydro-1H-imidazole-5-carboxylate (R06601, EC 3.5.2.17). Catalysed by 5-hydroxyisourate hydrolase: DABAL43B_0470, DABAL43B_2200.
(4) 5-Hydroxy-2-oxo-4-ureido-2,5-dihydro-1H-imidazole-5-carboxylate => (S)-Allantoin. 5-Hydroxy-2-oxo-4-ureido-2,5-dihydro-1H-imidazole-5-carboxylate <=> (S)-Allantoin + CO2 (R06604, EC 4.1.1.97). Catalysed by 2-oxo-4-hydroxy-4-carboxy-5-ureidoimidazoline decarboxylase: DABAL43B_2199.
(5) (S)-Allantoin <=> Allantoate. (S)-Allantoin + H2O <=> Allantoate (R02425, EC 3.5.2.5). Catalysed by allantoinase: DABAL43B_2202.
(6) Allantoate <=> Urea. Reaction R02422. No gene is listed for this step.

[Further reactions]
D-Ribose 5-phosphate => 5-Phospho-alpha-D-ribose 1-diphosphate. ATP + D-Ribose 5-phosphate <=> AMP + 5-Phospho-alpha-D-ribose 1-diphosphate (R01049, EC 2.7.6.1). Catalysed by ribose-phosphate pyrophosphokinase: prs (DABAL43B_0210).
1-(5'-Phosphoribosyl)-5-amino-4-imidazolecarboxamide <=> 5-Amino-4-imidazolecarboxyamide. 1-(5'-Phosphoribosyl)-5-amino-4-imidazolecarboxamide + Diphosphate <=> 5-Amino-4-imidazolecarboxyamide + 5-Phospho-alpha-D-ribose 1-diphosphate (R04378, EC 2.4.2.7). Catalysed by adenine phosphoribosyltransferase: apt (DABAL43B_1623).
Adenine => Hypoxanthine. Adenine + H2O <=> Hypoxanthine + Ammonia (R01244, EC 3.5.4.2). Catalysed by adenine deaminase: add (DABAL43B_0530).
Hypoxanthine => IMP. IMP + Diphosphate <=> Hypoxanthine + 5-Phospho-alpha-D-ribose 1-diphosphate (R01132, EC 2.4.2.8). Catalysed by hypoxanthine phosphoribosyltransferase: hpt (DABAL43B_1479).
dAMP <=> dADP. ATP + dAMP <=> ADP + dADP (R01547, EC 2.7.4.3). Catalysed by adenylate kinase: adk.
dAMP <=> Deoxyadenosine. dAMP + H2O <=> Deoxyadenosine + Orthophosphate (R02088, EC 3.1.3.5). Catalysed by 5'-nucleotidase: DABAL43B_2571; 5'/3'-nucleotidase: surE.
AMP <=> Adenine. AMP + Diphosphate <=> Adenine + 5-Phospho-alpha-D-ribose 1-diphosphate (R00190, EC 2.4.2.7). Catalysed by adenine phosphoribosyltransferase: apt.
Adenosine <=> Adenine. Adenosine + Orthophosphate <=> Adenine + alpha-D-Ribose 1-phosphate (R01561, EC 2.4.2.1). Catalysed by purine-nucleoside/S-methyl-5'-thioadenosine phosphorylase / adenosine deaminase: DABAL43B_1713; purine/pyrimidine-nucleoside phosphorylase: DABAL43B_0072, DABAL43B_0997.
Xanthine => Xanthosine 5'-phosphate. Xanthosine 5'-phosphate + Diphosphate <=> Xanthine + 5-Phospho-alpha-D-ribose 1-diphosphate (R02142, EC 2.4.2.8). Catalysed by hypoxanthine phosphoribosyltransferase: hpt.
Xanthosine 5'-phosphate => Xanthosine. Xanthosine 5'-phosphate + H2O <=> Xanthosine + Orthophosphate (R02719, EC 3.1.3.5). Catalysed by 5'-nucleotidase: DABAL43B_2571; 5'/3'-nucleotidase: surE.
Xanthosine <=> Xanthine. Xanthosine + Orthophosphate <=> Xanthine + alpha-D-Ribose 1-phosphate (R02297, EC 2.4.2.1). Catalysed by purine/pyrimidine-nucleoside phosphorylase: DABAL43B_0072, DABAL43B_0997.
(S)-Ureidoglycine => (S)-Ureidoglycolate. (S)-Ureidoglycine + H2O <=> (S)-Ureidoglycolate + Ammonia (R05554, EC 3.5.3.26). Catalysed by (S)-ureidoglycine aminohydrolase: DABAL43B_2204.
(S)-Ureidoglycolate <=> Urea + Glyoxylate. (S)-Ureidoglycolate <=> Glyoxylate + Urea (R00776, EC 4.3.2.3). Catalysed by ureidoglycolate lyase: allA (DABAL43B_2203).
P1,P4-Bis(5'-adenosyl)tetraphosphate => ADP. P1,P4-Bis(5'-adenosyl)tetraphosphate + H2O <=> 2 ADP (R00125, EC 3.6.1.41). Catalysed by bis(5'-nucleosyl)-tetraphosphatase (symmetrical): apaH (DABAL43B_1359).
ATP => AMP. ATP + H2O <=> AMP + Diphosphate (R00087, EC 3.6.1.9). Catalysed by nucleoside triphosphate diphosphatase: mazG (DABAL43B_0132).
ATP => 3',5'-Cyclic AMP. ATP <=> 3',5'-Cyclic AMP + Diphosphate (R00089, EC 4.6.1.1). Catalysed by adenylate cyclase: DABAL43B_1938.
3',5'-Cyclic AMP => AMP. 3',5'-Cyclic AMP + H2O <=> AMP (R00191, EC 3.1.4.53). Catalysed by 3',5'-cyclic-AMP phosphodiesterase: icc (DABAL43B_2655).
Guanine => GMP. GMP + Diphosphate <=> Guanine + 5-Phospho-alpha-D-ribose 1-diphosphate (R01229, EC 2.4.2.8). Catalysed by hypoxanthine phosphoribosyltransferase: hpt.
dGTP => dGMP. dGTP + H2O <=> dGMP + Diphosphate (R01855, EC 3.6.1.-). Catalysed by XTP/dITP diphosphohydrolase: rdgB (DABAL43B_2543).
dGMP <=> Deoxyguanosine. dGMP + H2O <=> Deoxyguanosine + Orthophosphate (R01968, EC 3.1.3.5). Catalysed by 5'-nucleotidase: DABAL43B_2571; 5'/3'-nucleotidase: surE.
dGMP <=> dGDP. ATP + dGMP <=> ADP + dGDP (R02090, EC 2.7.4.8). Catalysed by guanylate kinase: gmk.
N6-Succino-2-amino-2'-deoxyadenylate => dZMP. N6-Succino-2-amino-2'-deoxyadenylate <=> dZMP + Fumarate (R12851, EC 4.3.2.2). Catalysed by adenylosuccinate lyase: purB.
dZMP => dZDP. dZMP + ATP <=> dZDP + ADP (R12852, EC 2.7.4.8). Catalysed by guanylate kinase: gmk.
dZDP => dZTP. dZDP + ATP <=> dZTP + ADP (R12853, EC 2.7.4.6). Catalysed by nucleoside-diphosphate kinase: ndk.
dGTP => Deoxyguanosine. dGTP + H2O <=> Deoxyguanosine + Triphosphate (R01856, EC 3.1.5.1). Catalysed by dGTPase: dgt (DABAL43B_1822).
GTP => GMP. GTP + H2O <=> GMP + Diphosphate (R00426, EC 3.6.1.9). Catalysed by nucleoside triphosphate diphosphatase: mazG.
GTP => Guanosine 3'-diphosphate 5'-triphosphate. ATP + GTP <=> AMP + Guanosine 3'-diphosphate 5'-triphosphate (R00429, EC 2.7.6.5). Catalysed by GTP pyrophosphokinase: relA (DABAL43B_0439); GTP diphosphokinase / guanosine-3',5'-bis(diphosphate) 3'-diphosphatase: spoT (DABAL43B_2300).
Guanosine 3'-diphosphate 5'-triphosphate <=> Guanosine 3',5'-bis(diphosphate). Guanosine 3'-diphosphate 5'-triphosphate + H2O <=> Guanosine 3',5'-bis(diphosphate) + Orthophosphate (R03409, EC 3.6.1.11, 3.6.1.40). Catalysed by exopolyphosphatase / guanosine-5'-triphosphate,3'-diphosphate pyrophosphatase: ppx (DABAL43B_0197).
Guanosine 3',5'-bis(diphosphate) <=> GDP. Guanosine 3',5'-bis(diphosphate) + H2O <=> GDP + Diphosphate (R00336, EC 3.1.7.2). Catalysed by GTP diphosphokinase / guanosine-3',5'-bis(diphosphate) 3'-diphosphatase: spoT.
GTP => 3',5'-Cyclic GMP. GTP <=> 3',5'-Cyclic GMP + Diphosphate (R00434, EC 4.6.1.1). Catalysed by adenylate cyclase: DABAL43B_1938.
IDP <=> ITP. ATP + IDP <=> ADP + ITP (R00722, EC 2.7.4.6). Catalysed by nucleoside-diphosphate kinase: ndk.
ITP => IMP. ITP + H2O <=> IMP + Diphosphate (R00720, EC 3.6.1.66). Catalysed by XTP/dITP diphosphohydrolase: rdgB; nucleoside triphosphate diphosphatase: mazG.
alpha-D-Ribose 1-phosphate <=> D-Ribose 5-phosphate (R01057, EC 5.4.2.2). Catalysed by phosphomannomutase / phosphoglucomutase: algC (DABAL43B_0673).
XTP => Xanthosine 5'-phosphate. XTP + H2O <=> Xanthosine 5'-phosphate + Diphosphate (R02720, EC 3.6.1.66). Catalysed by XTP/dITP diphosphohydrolase: rdgB.
dIDP <=> dITP. ATP + dIDP <=> ADP + dITP (R03530, EC 2.7.4.6). Catalysed by nucleoside-diphosphate kinase: ndk.
dITP => 2'-Deoxyinosine 5'-phosphate. dITP + H2O <=> 2'-Deoxyinosine 5'-phosphate + Diphosphate (R03531, EC 3.6.1.66). Catalysed by XTP/dITP diphosphohydrolase: rdgB.
3'-AMP => Adenosine. 3'-AMP + H2O <=> Adenosine + Orthophosphate (R01562, EC 3.1.3.6). Catalysed by 5'/3'-nucleotidase: surE.
Guanosine 3'-phosphate => Guanosine. Guanosine 3'-phosphate + H2O <=> Guanosine + Orthophosphate (R02148, EC 3.1.3.6). Catalysed by 5'/3'-nucleotidase: surE.
Sulfate => Adenylyl sulfate. ATP + Sulfate <=> Diphosphate + Adenylyl sulfate (R00529, EC 2.7.7.4). Catalysed by sulfate adenylyltransferase: sat (DABAL43B_1431).

[Modules complete in this genome]
De novo purine biosynthesis, PRPP + glutamine => IMP (M00048)
Adenine ribonucleotide biosynthesis, IMP => ADP,ATP (M00049)
Guanine ribonucleotide biosynthesis, IMP => GDP,GTP (M00050)
Deoxyribonucleotide biosynthesis, ADP/GDP/CDP/UDP => dATP/dGTP/dCTP/dUTP (M00053)
PRPP biosynthesis, ribose-5P => PRPP (M00005)
Guanine ribonucleotide degradation, GMP => Urate (M00959)
Adenine ribonucleotide degradation, AMP => Urate (M00958)
